Clusters of the STRING functional association network
Organism: Macaca mulatta

Mixed, incl. RIO kinase, and Protein-arginine omega-N symmetric methyltransferase activity: PRMT9, RIOK1, EIF1AD, KIAA1614, CLNS1A, PRMT5, RIOK3
Protein-arginine omega-N monomethyltransferase activity, and Dimethylargininase activity: PRMT1, PRMT8, ENSMMUP00000057513, DDAH2, PRMT6, BTG2
Mixed, incl. Mitochondrial transcription, and Gamma DNA polymerase complex: GABPB1, POLG2, POLG, MGME1, RNASEH1, MTERF1, RMND1, TFAM, MTERF3, POLRMT, TFB1M, NRF1, SSBP1, TWNK, GABPA, TFB2M
Mixed, incl. Mitochondrial transcription initiation, and Gamma DNA polymerase complex: POLG2, POLG, MGME1, RNASEH1, TFAM, MTERF3, POLRMT, TFB1M, NRF1, SSBP1, TFB2M
Mitochondrial transcription initiation, and Ribosomal RNA adenine dimethylase: TFAM, MTERF3, POLRMT, TFB1M, TFB2M
Gamma DNA polymerase complex, and Ribonuclease H1, N-terminal: POLG2, POLG, MGME1, RNASEH1, SSBP1
Mixed, incl. Exonuclease, RNase T/DNA polymerase III, and tRNA 3-end processing: TUT7, TUT1, ERI1, REXO2, ELAC2, DIS3L2, TATDN1, ERI2, REXO5, EXOG, ELAC1, SLBP, APMAP, TRNT1
Mixed, incl. tRNA 3-trailer cleavage, endonucleolytic, and RNA exonuclease 1-like, exonuclease domain: REXO2, ELAC2, TATDN1, REXO5, EXOG, ELAC1, APMAP, TRNT1
Histone pre-mRNA stem-loop binding, and RNA uridylyltransferase activity: TUT7, TUT1, ERI1, DIS3L2, ERI2, SLBP
G0 and Early G1, and Cyclin-dependent protein serine/threonine kinase regulator activity: LIN37, CDK3, CABLES1, CDC14B, TFDP1, CDK6, WEE1, CCNA2, TFDP2, E2F2, CDKN2D, MYBL1, CDK16, RBL1, CDK17, TFDP3, CDKN2C, FOXM1, CCNG1, CCNE1, CDC25A, E2F7, E2F1, CDK4, CCNE2, E2F4, CDK2, CCNA1, TESMIN, CCND3, RBL2, E2F3, LIN54, CDC14C, RB1, WEE2, MYBL2, E2F5, CCNB3, LIN9, CDKN1C, SKP2, ENSMMUP00000061681, CDC14A, CDKN1B, CCNG2, LOC106995979, E2F8, CKS1B, CDKN1A, CCNF, CCND1, LOC697938, CKS2, LIN52
Mixed, incl. Protein export, and Oligosaccharyltransferase complex: MLEC, TRAM1, SRP68, SSR1, MOGS, SSR4, SEC11C, TMCO1, TMEM258, TUSC3, SEC61B, SPCS2, TRAM1L1, OSTC, SPCS1, RPN1, SEC61A1, SEC62, CAGE1, SRPRA, STT3A, RPN2, STT3B, H9H5Q1_MACMU, LOC715641, KRTCAP2, OST4, LOC714226, SRP54, DAD1, OXSR1, LOC696079, SEC11A, MAGT1, LOC696470, SSR3, MAGEE1, SRPRB, SEC63, CCDC47, TMEM147, SRP9, SEC61G, SSR2, SPCS3, LOC707684, SRP72, STK39, SRP14, NCLN
Protein export, and Oligosaccharyltransferase complex: MLEC, TRAM1, SRP68, SSR1, MOGS, SSR4, SEC11C, TMEM258, TUSC3, SEC61B, SPCS2, TRAM1L1, OSTC, SPCS1, RPN1, SEC61A1, SEC62, CAGE1, SRPRA, STT3A, RPN2, STT3B, H9H5Q1_MACMU, LOC715641, KRTCAP2, OST4, SRP54, DAD1, OXSR1, LOC696079, SEC11A, MAGT1, LOC696470, SSR3, MAGEE1, SRPRB, SEC63, SRP9, SEC61G, SSR2, SPCS3, LOC707684, SRP72, STK39, SRP14
Protein export, and Signal recognition particle 14kD protein: SRP68, SEC11C, SEC61B, SPCS2, SPCS1, SEC61A1, SEC62, SRPRA, H9H5Q1_MACMU, SRP54, OXSR1, LOC696079, SEC11A, SRPRB, SEC63, SRP9, SEC61G, SPCS3, LOC707684, SRP72, STK39, SRP14
SRP-dependent cotranslational protein targeting to membrane, and Translocon complex: SRP68, SEC61B, SEC61A1, SEC62, SRPRA, H9H5Q1_MACMU, SRP54, OXSR1, SRPRB, SEC63, SRP9, SEC61G, SRP72, STK39, SRP14
Cyclin-dependent protein serine/threonine kinase regulator activity, and Dual-specificity phosphatase CDC14, C-terminal: CDK3, CDC14B, CDK6, WEE1, CDKN2D, CDK16, CDKN2C, CCNG1, CCNE1, CDC25A, CDK4, CCNE2, CDK2, CCNA1, CCND3, CDC14C, WEE2, CCNB3, CDKN1C, SKP2, CDC14A, CDKN1B, CCNG2, CKS1B, CDKN1A, CCNF, CCND1, CKS2
Signal recognition particle: SRP68, SRP54, SRP9, SRP72, SRP14
Cyclin-dependent protein serine/threonine kinase regulator activity, and FBXO family protein binding: CDK3, CDK6, CDKN2D, CDKN2C, CCNE1, CDK4, CCNE2, CDK2, CCNA1, CCND3, CDKN1C, SKP2, CDKN1B, CKS1B, CDKN1A, CCNF, CCND1, CKS2
Post-translational protein targeting to membrane, translocation: SEC61B, SEC61A1, SEC62, SEC63, SEC61G
Drug-mediated inhibition of CDK4/CDK6 activity, and Cyclin-dependent protein serine/threonine kinase inhibitor activity: CDK6, CDKN2D, CDKN2C, CCNE1, CDK4, CDK2, CCNA1, CCND3, CDKN1C, SKP2, CDKN1B, CDKN1A, CCND1
Signal peptidase complex: SEC11C, SPCS2, SPCS1, LOC696079, SEC11A, SPCS3, LOC707684
Drug-mediated inhibition of CDK4/CDK6 activity, and PCNA-p21 complex: CDK6, CDKN2C, CDK4, CCND3, CDKN1A, CCND1
Oligosaccharyltransferase complex, and Cotranslational protein targeting to membrane: MLEC, SSR1, MOGS, SSR4, TMEM258, TUSC3, OSTC, RPN1, STT3A, RPN2, STT3B, LOC715641, KRTCAP2, OST4, DAD1, MAGT1, SSR3, SSR2
Oligosaccharyltransferase complex: MOGS, TMEM258, TUSC3, RPN1, STT3A, RPN2, STT3B, OST4, DAD1, MAGT1
Oligosaccharyltransferase complex: TUSC3, RPN1, RPN2, STT3B, DAD1
Mixed, incl. Nicastrin, and Integral membrane protein EMC3/TMCO1-like: TMCO1, LOC714226, CCDC47, TMEM147, NCLN
EMC complex: C16orf74, EMC3, EMC2, EMC6, EMC10, EMC1, EMC9, EMC8, MMGT1, EMC4
EMC complex: EMC3, EMC2, EMC6, EMC1, EMC4
Mixed, incl. DnaJ domain, conserved site, and Heat shock protein 70 family: NR3C1, DNAJA2, HSPBP1, DNAJC2, ZC3H7B, LOC709412, DNAJB14, FKBP4, DNAJB12, FKBP5, STIP1, HSPH1, DNAJA4, SUGT1, HIKESHI, DNAJB1, HSPA13, TRAP1, HSPA12B, HSP90B1, PPP5C, HSPA1L, PTGES3L, HYOU1, DNAJB5, SIL1, DNAJC3, HSPA12A, ENSMMUP00000050580, HSPA4, AHSA1, HSPA8, HSPA4L, DNAJC5B, TMEM59, BAG1, ENSMMUP00000063518, ENSMMUP00000066122, CDC37, ZC3H7A, LOC694008, HSPA14, DNAJB4, DNAJB9, ENSMMUP00000071945, HSPA1A, DNAJB7, ENSMMUP00000074284, DNAJC18, SLC29A1, DNAJA1, DNAJB6, NKTR, NR3C2, HSP90AA1
DnaJ domain, conserved site, and Heat shock protein 70 family: DNAJA2, HSPBP1, DNAJC2, LOC709412, DNAJB14, DNAJB12, STIP1, HSPH1, DNAJA4, HIKESHI, DNAJB1, HSPA13, HSPA12B, HSPA1L, HYOU1, DNAJB5, SIL1, DNAJC3, HSPA12A, HSPA4, HSPA8, HSPA4L, DNAJC5B, TMEM59, BAG1, ENSMMUP00000066122, HSPA14, DNAJB4, DNAJB9, HSPA1A, DNAJB7, DNAJC18, DNAJA1, DNAJB6
Heat shock protein 70 family, and DnaJ domain, conserved site: DNAJA2, HSPBP1, LOC709412, DNAJB12, STIP1, HSPH1, DNAJA4, DNAJB1, HSPA13, HSPA12B, HSPA1L, HYOU1, DNAJB5, SIL1, DNAJC3, HSPA12A, HSPA4, HSPA8, HSPA4L, DNAJC5B, BAG1, ENSMMUP00000066122, HSPA14, DNAJB4, DNAJB9, HSPA1A, DNAJC18, DNAJA1, DNAJB6
Heat shock protein 70 family, and HSP40/DnaJ peptide-binding: DNAJA2, HSPBP1, LOC709412, STIP1, HSPH1, DNAJA4, HSPA13, HSPA12B, HSPA1L, DNAJB5, HSPA12A, HSPA4, HSPA8, HSPA4L, DNAJC5B, BAG1, ENSMMUP00000066122, HSPA14, DNAJB4, HSPA1A, DNAJA1, DNAJB6
HSP40/DnaJ peptide-binding, and Heat shock protein 70kD, peptide-binding domain superfamily: DNAJA2, LOC709412, STIP1, HSPA1L, DNAJB5, HSPA4, HSPA8, ENSMMUP00000066122, DNAJB4, HSPA1A, DNAJA1
Heat shock protein 70kD, peptide-binding domain superfamily, and STI1/HOP, DP domain: DNAJA2, STIP1, HSPA1L, HSPA4, HSPA8, HSPA1A
Mixed, incl. Conjugation with cellular fusion, and MreB/Mbl protein: DNAJA4, HSPA13, HSPA12B, HSPA12A, DNAJC5B, HSPA14, DNAJB6
Cyclin-dependent kinase inhibitor domain, and Cyclin E1-CDK2 complex: CCNE1, CCNA1, CDKN1C, SKP2, CDKN1B
Mixed, incl. Regulation of endoplasmic reticulum stress-induced neuron intrinsic apoptotic signaling pathway, and Regulation of translation initiation in response to endoplasmic reticulum stress: DNAJB1, HYOU1, SIL1, DNAJC3, DNAJB9
Mixed, incl. Heat shock protein Hsp90, N-terminal, and Cdc37, N-terminal domain: ZC3H7B, SUGT1, TRAP1, HSP90B1, PPP5C, PTGES3L, ENSMMUP00000050580, AHSA1, ENSMMUP00000063518, CDC37, ZC3H7A, LOC694008, ENSMMUP00000071945, ENSMMUP00000074284, SLC29A1, NKTR, HSP90AA1
Heat shock protein Hsp90, N-terminal, and Cdc37, N-terminal domain: SUGT1, TRAP1, HSP90B1, PPP5C, ENSMMUP00000050580, AHSA1, CDC37, LOC694008, SLC29A1, HSP90AA1
Heat shock protein Hsp90, conserved site, and SGS domain: SUGT1, HSP90B1, CDC37, SLC29A1, HSP90AA1
Mixed, incl. Regulation of aggrephagy, and Response to diamide: BAG3, HSF1, HSPB3, HSBP1, HSPB8, HSPB2
